Cell Envelope Biosynthesis in Methylophaga muralis Bur 1
Subsystem of EMBL GEMs Methylophaga muralis Bur 1, a genome-scale metabolic model of Methylophaga muralis Bur 1. It holds 102 reactions and 31 genes.
The model file names no subsystems; reactions are grouped by the subsystem or pathway that their identifiers have in BiGG, VMH, KEGG or MetaCyc, so a group may be only a fragment of its pathway.

1. 3-oxoacyl-[acyl-carrier-protein] reductase (n-C4:0) (3OAR40), EC 1.1.1.100
   Acetoacetyl-ACP + H+ + NADPH <=> (3R)-3-Hydroxyacyl-[acyl-carrier protein] + NADP+  (cytosol)
   Genes: WP_069295068.1 or WP_069295351.1

2. 3-hydroxyacyl-[acyl-carrier-protein] dehydratase (n-C4:0) (3HAD40), EC 4.2.1.58
   (3R)-3-Hydroxyacyl-[acyl-carrier protein] => But-2-enoyl-[acyl-carrier protein] + H2O  (cytosol)
   Genes: WP_041354415.1 or WP_069296394.1

3. Enoyl-[acyl-carrier-protein] reductase (NADH) (n-C4:0) (EAR40x), EC 2.3.1.-
   But-2-enoyl-[acyl-carrier protein] + H+ + NADH => Butyryl-ACP (n-C4:0ACP) + NAD+  (cytosol)
   Genes: WP_069295101.1

4. 3-oxoacyl-[acyl-carrier-protein] synthase (n-C6:0) (3OAS60), EC 2.3.1.86
   Butyryl-ACP (n-C4:0ACP) + H+ + Malonyl-[acyl-carrier protein] => 3-Oxohexanoyl-[acyl-carrier protein] + Acyl carrier protein + CO2  (cytosol)
   Genes: WP_069296384.1

5. 3-oxoacyl-[acyl-carrier-protein] reductase (n-C6:0) (3OAR60), EC 2.3.1.86
   3-Oxohexanoyl-[acyl-carrier protein] + H+ + NADPH <=> (R)-3-Hydroxyhexanoyl-[acyl-carrier protein] + NADP+  (cytosol)
   Genes: WP_069295068.1 or WP_069295351.1

6. 3-hydroxyacyl-[acyl-carrier-protein] dehydratase (n-C6:0) (3HAD60), EC 4.2.1.59
   (R)-3-Hydroxyhexanoyl-[acyl-carrier protein] => H2O + Trans-Hex-2-enoyl-[acyl-carrier protein]  (cytosol)
   Genes: WP_041354415.1 or WP_069296394.1

7. Enoyl-[acyl-carrier-protein] reductase (NADH) (n-C6:0) (EAR60x), EC 2.3.1.-
   H+ + NADH + Trans-Hex-2-enoyl-[acyl-carrier protein] => Hexanoyl-ACP (n-C6:0ACP) + NAD+  (cytosol)
   Genes: WP_069295101.1

8. 3-oxoacyl-[acyl-carrier-protein] synthase (n-C8:0) (3OAS80), EC 2.3.1.86
   H+ + Hexanoyl-ACP (n-C6:0ACP) + Malonyl-[acyl-carrier protein] => 3-Oxooctanoyl-[acyl-carrier protein] + Acyl carrier protein + CO2  (cytosol)
   Genes: WP_069296384.1

9. 3-oxoacyl-[acyl-carrier-protein] reductase (n-C8:0) (3OAR80), EC 2.3.1.86
   3-Oxooctanoyl-[acyl-carrier protein] + H+ + NADPH <=> (R)-3-Hydroxyoctanoyl-[acyl-carrier protein] + NADP+  (cytosol)
   Genes: WP_069295068.1 or WP_069295351.1

10. 3-hydroxyacyl-[acyl-carrier-protein] dehydratase (n-C8:0) (3HAD80), EC 4.2.1.59
   (R)-3-Hydroxyoctanoyl-[acyl-carrier protein] => H2O + Trans-Oct-2-enoyl-[acyl-carrier protein]  (cytosol)
   Genes: WP_041354415.1 or WP_069296394.1

11. Enoyl-[acyl-carrier-protein] reductase (NADH) (n-C8:0) (EAR80x), EC 2.3.1.-
   H+ + NADH + Trans-Oct-2-enoyl-[acyl-carrier protein] => NAD+ + Octanoyl-ACP (n-C8:0ACP)  (cytosol)
   Genes: WP_069295101.1

12. 3-oxoacyl-[acyl-carrier-protein] synthase (n-C10:0) (3OAS100), EC 2.3.1.86
   H+ + Malonyl-[acyl-carrier protein] + Octanoyl-ACP (n-C8:0ACP) => 3-Oxodecanoyl-[acyl-carrier protein] + Acyl carrier protein + CO2  (cytosol)
   Genes: WP_069296384.1

13. 3-oxoacyl-[acyl-carrier-protein] reductase (n-C10:0) (3OAR100), EC 2.3.1.86
   3-Oxodecanoyl-[acyl-carrier protein] + H+ + NADPH <=> (R)-3-Hydroxydecanoyl-[acyl-carrier protein] + NADP+  (cytosol)
   Genes: WP_069295068.1 or WP_069295351.1

14. 3-hydroxyacyl-[acyl-carrier-protein] dehydratase (n-C10:0) (3HAD100), EC 4.2.1.59
   (R)-3-Hydroxydecanoyl-[acyl-carrier protein] => H2O + Trans-Dec-2-enoyl-[acyl-carrier protein]  (cytosol)
   Genes: WP_041354415.1 or WP_069296394.1

15. Enoyl-[acyl-carrier-protein] reductase (NADH) (n-C10:0) (EAR100x), EC 2.3.1.-
   H+ + NADH + Trans-Dec-2-enoyl-[acyl-carrier protein] => Decanoyl-ACP (n-C10:0ACP) + NAD+  (cytosol)
   Genes: WP_069295101.1

16. 3-oxoacyl-[acyl-carrier-protein] synthase (n-C12:0) (3OAS120), EC 2.3.1.86
   Decanoyl-ACP (n-C10:0ACP) + H+ + Malonyl-[acyl-carrier protein] => 3-Oxododecanoyl-[acyl-carrier protein] + Acyl carrier protein + CO2  (cytosol)
   Genes: WP_069296384.1

17. 3-oxoacyl-[acyl-carrier-protein] reductase (n-C12:0) (3OAR120), EC 2.3.1.86
   3-Oxododecanoyl-[acyl-carrier protein] + H+ + NADPH <=> (R)-3-Hydroxydodecanoyl-[acyl-carrier protein] + NADP+  (cytosol)
   Genes: WP_069295068.1 or WP_069295351.1

18. 3-hydroxyacyl-[acyl-carrier-protein] dehydratase (n-C12:0) (3HAD120), EC 4.2.1.59
   (R)-3-Hydroxydodecanoyl-[acyl-carrier protein] => H2O + Trans-Dodec-2-enoyl-[acyl-carrier protein]  (cytosol)
   Genes: WP_041354415.1 or WP_069296394.1

19. Enoyl-[acyl-carrier-protein] reductase (NADH) (n-C12:0) (EAR120x), EC 2.3.1.-
   H+ + NADH + Trans-Dodec-2-enoyl-[acyl-carrier protein] => Dodecanoyl-ACP (n-C12:0ACP) + NAD+  (cytosol)
   Genes: WP_069295101.1

20. 3-oxoacyl-[acyl-carrier-protein] synthase (n-C14:0) (3OAS140), EC 2.3.1.86
   Dodecanoyl-ACP (n-C12:0ACP) + H+ + Malonyl-[acyl-carrier protein] => 3-Oxotetradecanoyl-[acyl-carrier protein] + Acyl carrier protein + CO2  (cytosol)
   Genes: WP_069296384.1

21. 3-oxoacyl-[acyl-carrier-protein] reductase (n-C14:0) (3OAR140), EC 2.3.1.86
   3-Oxotetradecanoyl-[acyl-carrier protein] + H+ + NADPH <=> (R)-3-Hydroxytetradecanoyl-[acyl-carrier protein] + NADP+  (cytosol)
   Genes: WP_069295068.1 or WP_069295351.1

22. 3-hydroxyacyl-[acyl-carrier-protein] dehydratase (n-C14:0) (3HAD140), EC 4.2.1.59
   (R)-3-Hydroxytetradecanoyl-[acyl-carrier protein] => H2O + Trans-Tetradec-2-enoyl-[acyl-carrier protein]  (cytosol)
   Genes: WP_041354415.1 or WP_069296394.1

23. Enoyl-[acyl-carrier-protein] reductase (NADH) (n-C14:0) (EAR140x), EC 2.3.1.-
   H+ + NADH + Trans-Tetradec-2-enoyl-[acyl-carrier protein] => Myristoyl-ACP (n-C14:0ACP) + NAD+  (cytosol)
   Genes: WP_069295101.1

24. 3-oxoacyl-[acyl-carrier-protein] synthase (n-C16:0) (3OAS160), EC 2.3.1.86
   H+ + Malonyl-[acyl-carrier protein] + Myristoyl-ACP (n-C14:0ACP) => 3-Oxohexadecanoyl-[acyl-carrier protein] + Acyl carrier protein + CO2  (cytosol)
   Genes: WP_069296384.1

25. 3-oxoacyl-[acyl-carrier-protein] reductase (n-C16:0) (3OAR160), EC 2.3.1.86
   3-Oxohexadecanoyl-[acyl-carrier protein] + H+ + NADPH <=> R-3-hydroxypalmitoyl-[acyl-carrier protein] + NADP+  (cytosol)
   Genes: WP_069295068.1 or WP_069295351.1

26. 3-hydroxyacyl-[acyl-carrier-protein] dehydratase (n-C16:0) (3HAD160), EC 4.2.1.59
   R-3-hydroxypalmitoyl-[acyl-carrier protein] => H2O + Trans-Hexadec-2-enoyl-[acyl-carrier protein]  (cytosol)
   Genes: WP_041354415.1 or WP_069296394.1

27. Enoyl-[acyl-carrier-protein] reductase (NADH) (n-C16:0) (EAR160x), EC 1.3.1.9
   H+ + NADH + Trans-Hexadec-2-enoyl-[acyl-carrier protein] => NAD+ + Palmitoyl-ACP (n-C16:0ACP)  (cytosol)
   Genes: WP_069295101.1

28. 3-oxoacyl-[acyl-carrier-protein] synthase (n-C18:0) (3OAS180), EC 2.3.1.41
   H+ + Malonyl-[acyl-carrier protein] + Palmitoyl-ACP (n-C16:0ACP) => 3-Oxooctadecanoyl-[acyl-carrier protein] + Acyl carrier protein + CO2  (cytosol)
   Genes: WP_069296384.1

29. 3-oxoacyl-[acyl-carrier-protein] reductase (n-C18:0) (3OAR180), EC 1.1.1.100
   3-Oxooctadecanoyl-[acyl-carrier protein] + H+ + NADPH <=> (R)-3-Hydroxyoctadecanoyl-[acyl-carrier protein] + NADP+  (cytosol)
   Genes: WP_069295068.1 or WP_069295351.1

30. 3-hydroxyacyl-[acyl-carrier-protein] dehydratase (n-C18:0) (3HAD180), EC 4.2.1.61
   (R)-3-Hydroxyoctadecanoyl-[acyl-carrier protein] => H2O + Trans-octadec-2-enoyl-[acyl-carrier protein]  (cytosol)
   Genes: WP_041354415.1 or WP_069296394.1

31. Enoyl-[acyl-carrier-protein] reductase (NADH) (n-C18:0) (EAR180x), EC 1.3.1.9
   H+ + NADH + Trans-octadec-2-enoyl-[acyl-carrier protein] => NAD+ + Octadecanoyl-ACP (n-C18:0ACP)  (cytosol)
   Genes: WP_069295101.1

32. Enoyl-[acyl-carrier-protein] reductase (NADPH) (n-C18:0) (EAR180y), EC 1.3.1.10
   H+ + NADPH + Trans-octadec-2-enoyl-[acyl-carrier protein] => NADP+ + Octadecanoyl-ACP (n-C18:0ACP)  (cytosol)
   Genes: WP_069295101.1

33. Acyl-[acyl-carrier-protein] synthetase (n-C14:0) (AACPS1), EC 6.2.1.20
   Acyl carrier protein + ATP + Tetradecanoate (n-C14:0) => AMP + Myristoyl-ACP (n-C14:0ACP) + Diphosphate  (cytosol)
   Genes: WP_069296459.1

34. Acyl-[acyl-carrier-protein] synthetase  (n-C14:1) (AACPS2), EC 6.2.1.20
   Acyl carrier protein + ATP + Tetradecenoate (n-C14:1) => AMP + Diphosphate + Cis-tetradec-7-enoyl-[acyl-carrier protein] (n-C14:1)  (cytosol)
   Genes: WP_069296459.1

35. 3-oxoacyl-[acyl-carrier-protein] synthase (n-C16:1) (3OAS161), EC 2.3.1.41
   H+ + Malonyl-[acyl-carrier protein] + Cis-tetradec-7-enoyl-[acyl-carrier protein] (n-C14:1) => 3-oxo-cis-palm-9-eoyl-[acyl-carrier protein] + Acyl carrier protein + CO2  (cytosol)
   Genes: WP_069296384.1

36. 3-oxoacyl-[acyl-carrier-protein] reductase (n-C16:1) (3OAR161), EC 1.1.1.100
   3-oxo-cis-palm-9-eoyl-[acyl-carrier protein] + H+ + NADPH => (R)-3-hydroxy-cis-palm-9-eoyl-[acyl-carrier protein] + NADP+  (cytosol)
   Genes: WP_069295068.1 or WP_069295351.1

37. 3-hydroxyacyl-[acyl-carrier-protein] dehydratase (n-C16:1) (3HAD161), EC 4.2.1.61
   (R)-3-hydroxy-cis-palm-9-eoyl-[acyl-carrier protein] => H2O + Trans-3-cis-9-palmitoleoyl-[acyl-carrier protein]  (cytosol)
   Genes: WP_041354415.1 or WP_069296394.1

38. Enoyl-[acyl-carrier-protein] reductase (NADH) (n-C16:1) (EAR161x), EC 1.3.1.9
   H+ + NADH + Trans-3-cis-9-palmitoleoyl-[acyl-carrier protein] => Cis-hexadec-9-enoyl-[acyl-carrier protein] (n-C16:1) + NAD+  (cytosol)
   Genes: WP_069295101.1

39. 3-oxoacyl-[acyl-carrier-protein] synthase (n-C18:1) (3OAS181), EC 2.3.1.179
   H+ + Cis-hexadec-9-enoyl-[acyl-carrier protein] (n-C16:1) + Malonyl-[acyl-carrier protein] => 3-oxo-cis-vacc-11-enoyl-[acyl-carrier protein] + Acyl carrier protein + CO2  (cytosol)
   Genes: WP_069296384.1

40. 3-oxoacyl-[acyl-carrier-protein] reductase (n-C18:1) (3OAR181), EC 1.1.1.100
   3-oxo-cis-vacc-11-enoyl-[acyl-carrier protein] + H+ + NADPH => (R)-3-hydroxy-cis-vacc-11-enoyl-[acyl-carrier protein] + NADP+  (cytosol)
   Genes: WP_069295068.1 or WP_069295351.1

41. 3-hydroxyacyl-[acyl-carrier-protein] dehydratase (n-C18:1) (3HAD181), EC 4.2.1.61
   (R)-3-hydroxy-cis-vacc-11-enoyl-[acyl-carrier protein] => H2O + Trans-3-cis-11-vacceoyl-[acyl-carrier protein]  (cytosol)
   Genes: WP_041354415.1 or WP_069296394.1

42. Enoyl-[acyl-carrier-protein] reductase (NADH) (n-C18:1) (EAR181x), EC 1.3.1.9
   H+ + NADH + Trans-3-cis-11-vacceoyl-[acyl-carrier protein] => NAD+ + Cis-octadec-11-enoyl-[acyl-carrier protein] (n-C18:1)  (cytosol)
   Genes: WP_069295101.1

43. Enoyl-[acyl-carrier-protein] reductase (NADPH) (n-C18:1) (EAR181y), EC 1.3.1.10
   H+ + NADPH + Trans-3-cis-11-vacceoyl-[acyl-carrier protein] => NADP+ + Cis-octadec-11-enoyl-[acyl-carrier protein] (n-C18:1)  (cytosol)
   Genes: WP_069295101.1

44. Acyl-[acyl-carrier-protein] synthetase  (n-C16:0) (AACPS3), EC 6.2.1.20
   Acyl carrier protein + ATP + Hexadecanoate (n-C16:0) => AMP + Palmitoyl-ACP (n-C16:0ACP) + Diphosphate  (cytosol)
   Genes: WP_069296459.1

45. Acyl-[acyl-carrier-protein] synthetase  (n-C16:1) (AACPS4)
   Acyl carrier protein + ATP + Hexadecenoate (n-C16:1) => AMP + Cis-hexadec-9-enoyl-[acyl-carrier protein] (n-C16:1) + Diphosphate  (cytosol)
   Genes: WP_069296459.1

46. Acyl-[acyl-carrier-protein] synthetase  (n-C18:1) (AACPS5)
   Acyl carrier protein + ATP + Octadecenoate (n-C18:1) => AMP + Cis-octadec-11-enoyl-[acyl-carrier protein] (n-C18:1) + Diphosphate  (cytosol)
   Genes: WP_069296459.1

47. Acyl-[acyl-carrier-protein] synthetase  (n-C18:0) (AACPS6), EC 6.2.1.20
   Acyl carrier protein + ATP + Octadecanoate (n-C18:0) => AMP + Octadecanoyl-ACP (n-C18:0ACP) + Diphosphate  (cytosol)
   Genes: WP_069296459.1

48. Acyl-[acyl-carrier-protein] synthetase  (n-C12:0) (AACPS7), EC 6.2.1.
   Acyl carrier protein + ATP + Dodecanoate (n-C12:0) => AMP + Dodecanoyl-ACP (n-C12:0ACP) + Diphosphate  (cytosol)
   Genes: WP_069296459.1

49. Acyl-[acyl-carrier-protein] synthetase  (n-C10:0) (AACPS8), EC 6.2.1.20
   Acyl carrier protein + ATP + Decanoate (n-C10:0) => AMP + Decanoyl-ACP (n-C10:0ACP) + Diphosphate  (cytosol)
   Genes: WP_069296459.1

50. Fatty-acyl-ACP hydrolase (FA100ACPHi), EC 3.1.2.21
   Decanoyl-ACP (n-C10:0ACP) + H2O => Acyl carrier protein + Decanoate (n-C10:0) + H+  (cytosol)

51. Acyl-[acyl-carrier-protein] synthetase  (n-C8:0) (AACPS9), EC 6.2.1.
   Acyl carrier protein + ATP + Octanoate (n-C8:0) => AMP + Octanoyl-ACP (n-C8:0ACP) + Diphosphate  (cytosol)
   Genes: WP_069296459.1

52. Fatty-acyl-ACP hydrolase (FA80ACPHi), EC 3.1.2.21
   H2O + Octanoyl-ACP (n-C8:0ACP) => Acyl carrier protein + H+ + Octanoate (n-C8:0)  (cytosol)

53. Enoyl-[acyl-carrier-protein] reductase (NADPH) (n-C16:1) (EAR161y), EC 1.3.1.10
   H+ + NADPH + Trans-3-cis-9-palmitoleoyl-[acyl-carrier protein] => Cis-hexadec-9-enoyl-[acyl-carrier protein] (n-C16:1) + NADP+  (cytosol)
   Genes: WP_069295101.1

54. Enoyl-[acyl-carrier-protein] reductase (NADPH) (n-C16:0) (EAR160y), EC 1.3.1.10
   H+ + NADPH + Trans-Hexadec-2-enoyl-[acyl-carrier protein] => NADP+ + Palmitoyl-ACP (n-C16:0ACP)  (cytosol)
   Genes: WP_069295101.1

55. Enoyl-[acyl-carrier-protein] reductase (NADPH) (n-C14:0) (EAR140y), EC 2.3.1.86
   H+ + NADPH + Trans-Tetradec-2-enoyl-[acyl-carrier protein] => Myristoyl-ACP (n-C14:0ACP) + NADP+  (cytosol)
   Genes: WP_069295101.1

56. Enoyl-[acyl-carrier-protein] reductase (NADPH) (n-C12:0) (EAR120y), EC 2.3.1.86
   H+ + NADPH + Trans-Dodec-2-enoyl-[acyl-carrier protein] => Dodecanoyl-ACP (n-C12:0ACP) + NADP+  (cytosol)
   Genes: WP_069295101.1

57. Enoyl-[acyl-carrier-protein] reductase (NADPH) (n-C10:0) (EAR100y), EC 2.3.1.86
   H+ + NADPH + Trans-Dec-2-enoyl-[acyl-carrier protein] => Decanoyl-ACP (n-C10:0ACP) + NADP+  (cytosol)
   Genes: WP_069295101.1

58. Trans-2-decenoyl-ACP isomerase (T2DECAI)
   Trans-Dec-2-enoyl-[acyl-carrier protein] <=> Cis-dec-3-enoyl-[acyl-carrier protein] (n-C10:1)  (cytosol)
   Genes: WP_041354415.1 or WP_069296394.1

59. 3-oxoacyl-[acyl-carrier-protein] synthase (n-C12:1) (3OAS121), EC 2.3.1.41
   Cis-dec-3-enoyl-[acyl-carrier protein] (n-C10:1) + H+ + Malonyl-[acyl-carrier protein] => 3-oxo-cis-dodec-5-enoyl-[acyl-carrier protein] + Acyl carrier protein + CO2  (cytosol)
   Genes: WP_069296384.1

60. 3-oxoacyl-[acyl-carrier-protein] reductase (n-C12:1) (3OAR121), EC 1.1.1.100
   3-oxo-cis-dodec-5-enoyl-[acyl-carrier protein] + H+ + NADPH => (R)-3-hydroxy-cis-dodec-5-enoyl-[acyl-carrier protein] + NADP+  (cytosol)
   Genes: WP_069295068.1 or WP_069295351.1

61. 3-hydroxyacyl-[acyl-carrier-protein] dehydratase (n-C12:1) (3HAD121), EC 4.2.1.61
   (R)-3-hydroxy-cis-dodec-5-enoyl-[acyl-carrier protein] => H2O + Trans-3-cis-5-dodecenoyl-[acyl-carrier protein]  (cytosol)
   Genes: WP_041354415.1 or WP_069296394.1

62. Enoyl-[acyl-carrier-protein] reductase (NADH) (n-C12:1) (EAR121x), EC 1.3.1.9
   H+ + NADH + Trans-3-cis-5-dodecenoyl-[acyl-carrier protein] => Cis-dodec-5-enoyl-[acyl-carrier protein] (n-C12:1) + NAD+  (cytosol)
   Genes: WP_069295101.1

63. 3-oxoacyl-[acyl-carrier-protein] synthase (n-C14:1) (3OAS141), EC 2.3.1.41
   Cis-dodec-5-enoyl-[acyl-carrier protein] (n-C12:1) + H+ + Malonyl-[acyl-carrier protein] => 3-oxo-cis-myristol-7-eoyl-[acyl-carrier protein] + Acyl carrier protein + CO2  (cytosol)
   Genes: WP_069296384.1

64. 3-oxoacyl-[acyl-carrier-protein] reductase (n-C14:1) (3OAR141), EC 1.1.1.100
   3-oxo-cis-myristol-7-eoyl-[acyl-carrier protein] + H+ + NADPH => (R)-3-hydroxy-cis-myristol-7-eoyl-[acyl-carrier protein] + NADP+  (cytosol)
   Genes: WP_069295068.1 or WP_069295351.1

65. 3-hydroxyacyl-[acyl-carrier-protein] dehydratase (n-C14:1) (3HAD141), EC 4.2.1.61
   (R)-3-hydroxy-cis-myristol-7-eoyl-[acyl-carrier protein] => H2O + Trans-3-cis-7-myristoleoyl-[acyl-carrier protein]  (cytosol)
   Genes: WP_041354415.1 or WP_069296394.1

66. Enoyl-[acyl-carrier-protein] reductase (NADH) (n-C14:1) (EAR141x), EC 1.3.1.9
   H+ + NADH + Trans-3-cis-7-myristoleoyl-[acyl-carrier protein] => NAD+ + Cis-tetradec-7-enoyl-[acyl-carrier protein] (n-C14:1)  (cytosol)
   Genes: WP_069295101.1

67. Enoyl-[acyl-carrier-protein] reductase (NADPH) (n-C14:1) (EAR141y), EC 1.3.1.10
   H+ + NADPH + Trans-3-cis-7-myristoleoyl-[acyl-carrier protein] => NADP+ + Cis-tetradec-7-enoyl-[acyl-carrier protein] (n-C14:1)  (cytosol)
   Genes: WP_069295101.1

68. Enoyl-[acyl-carrier-protein] reductase (NADPH) (n-C12:1) (EAR121y), EC 1.3.1.10
   H+ + NADPH + Trans-3-cis-5-dodecenoyl-[acyl-carrier protein] => Cis-dodec-5-enoyl-[acyl-carrier protein] (n-C12:1) + NADP+  (cytosol)
   Genes: WP_069295101.1

69. Enoyl-[acyl-carrier-protein] reductase (NADPH) (n-C8:0) (EAR80y), EC 2.3.1.86
   H+ + NADPH + Trans-Oct-2-enoyl-[acyl-carrier protein] => NADP+ + Octanoyl-ACP (n-C8:0ACP)  (cytosol)
   Genes: WP_069295101.1

70. Enoyl-[acyl-carrier-protein] reductase (NADPH) (n-C6:0) (EAR60y), EC 2.3.1.86
   H+ + NADPH + Trans-Hex-2-enoyl-[acyl-carrier protein] => Hexanoyl-ACP (n-C6:0ACP) + NADP+  (cytosol)
   Genes: WP_069295101.1

71. Enoyl-[acyl-carrier-protein] reductase (NADPH) (n-C4:0) (EAR40y), EC 2.3.1.86
   But-2-enoyl-[acyl-carrier protein] + H+ + NADPH => Butyryl-ACP (n-C4:0ACP) + NADP+  (cytosol)
   Genes: WP_069295101.1

72. D-alanine-D-alanine ligase (reversible) (ALAALAr), EC 6.3.2.4
   2 D-Alanine + ATP <=> ADP + D-Alanyl-D-alanine + H+ + Phosphate  (cytosol)

73. UDP-N-acetylmuramoyl-L-alanyl-D-glutamyl-meso-2,6-diaminopimeloyl-D-alanyl-D-alanine synthetase (UGMDDS), EC 6.3.2.10
   D-Alanyl-D-alanine + ATP + UDP-N-acetylmuramoyl-L-alanyl-D-gamma-glutamyl-meso-2,6-diaminopimelate => ADP + H+ + Phosphate + UDP-N-acetylmuramoyl-L-alanyl-D-glutamyl-meso-2,6-diaminopimeloyl-D-alanyl-D-alanine  (cytosol)

74. Phospho-N-acetylmuramoyl-pentapeptide-transferase (meso-2,6-diaminopimelate) (PAPPT3), EC 2.7.8.13
   Undecaprenyl phosphate + UDP-N-acetylmuramoyl-L-alanyl-D-glutamyl-meso-2,6-diaminopimeloyl-D-alanyl-D-alanine => Undecaprenyl-diphospho-N-acetylmuramoyl-L-alanyl-D-glutamyl-meso-2,6-diaminopimeloyl-D-alanyl-D-alanine + UMP  (cytosol)
   Genes: WP_069295737.1

75. UDP-N-acetylglucosamine-N-acetylmuramyl-(pentapeptide)pyrophosphoryl-undecaprenol N-acetylglucosamine transferase (UAGPT3), EC 2.4.1.227
   UDP-N-acetyl-D-glucosamine + Undecaprenyl-diphospho-N-acetylmuramoyl-L-alanyl-D-glutamyl-meso-2,6-diaminopimeloyl-D-alanyl-D-alanine => H+ + Undecaprenyl-diphospho-N-acetylmuramoyl-(N-acetylglucosamine)-L-ala-D-glu-meso-2,6-diaminopimeloyl-D-ala-D-ala + UDP  (cytosol)
   Genes: WP_069295740.1

76. PBP substrate translocator (UAAGMDt)
   Undecaprenyl-diphospho-N-acetylmuramoyl-(N-acetylglucosamine)-L-ala-D-glu-meso-2,6-diaminopimeloyl-D-ala-D-ala [cytosol] <=> Undecaprenyl-diphospho-N-acetylmuramoyl-(N-acetylglucosamine)-L-ala-D-glu-meso-2,6-diaminopimeloyl-D-ala-D-ala [extracellular space]

77. Ethanolamine ammonia-lyase (ETHAAL), EC 4.3.1.7
   Ethanolamine => Acetaldehyde + Ammonium  (cytosol)
   Genes: WP_069296800.1 and WP_084003072.1

78. Fatty-acid-CoA thioesterase (octadecenoate) (FACOAE181)
   H2O + Octadecenoyl-CoA (n-C18:1CoA) => CoA + H+ + Octadecenoate (n-C18:1)  (cytosol)

79. Fatty-acid-CoA ligase (decanoate transport via vectoral Co-A coupling) (FACOAL100t2pp)
   ATP [cytosol] + CoA [cytosol] + Decanoate (n-C10:0) [periplasm] + H+ [periplasm] => AMP [cytosol] + Decanoyl-CoA (n-C10:0CoA) [cytosol] + H+ [cytosol] + Diphosphate [cytosol]

80. Fatty-acid-CoA ligase (dodecanoate transport via vectoral Co-A coupling) (FACOAL120t2pp)
   ATP [cytosol] + CoA [cytosol] + Dodecanoate (n-C12:0) [periplasm] + H+ [periplasm] => AMP [cytosol] + Dodecanoyl-CoA (n-C12:0CoA) [cytosol] + H+ [cytosol] + Diphosphate [cytosol]

81. Fatty-acid-CoA ligase (tetradecenoate transport via vectoral Co-A coupling) (FACOAL141t2pp)
   ATP [cytosol] + CoA [cytosol] + H+ [periplasm] + Tetradecenoate (n-C14:1) [periplasm] => AMP [cytosol] + H+ [cytosol] + Diphosphate [cytosol] + Tetradecenoyl-CoA (n-C14:1CoA) [cytosol]

82. Fatty-acid-CoA ligase (hexadecenoate transport via vectoral Co-A coupling) (FACOAL161t2pp)
   ATP [cytosol] + CoA [cytosol] + H+ [periplasm] + Hexadecenoate (n-C16:1) [periplasm] => AMP [cytosol] + H+ [cytosol] + Hexadecenoyl-CoA (n-C16:1CoA) [cytosol] + Diphosphate [cytosol]

83. Fatty-acid-CoA thioesterase (hexadecenoate) (FACOAE161)
   H2O + Hexadecenoyl-CoA (n-C16:1CoA) => CoA + H+ + Hexadecenoate (n-C16:1)  (cytosol)

84. Glucosamine-1-phosphate N-acetyltransferase (G1PACT), EC 2.3.1.157
   Acetyl-CoA + D-Glucosamine 1-phosphate => N-Acetyl-D-glucosamine 1-phosphate + CoA + H+  (cytosol)
   Genes: WP_069294811.1

85. UDP-N-acetylglucosamine diphosphorylase (UAGDP), EC 2.7.7.23
   N-Acetyl-D-glucosamine 1-phosphate + H+ + UTP => Diphosphate + UDP-N-acetyl-D-glucosamine  (cytosol)
   Genes: WP_069294811.1

86. UDP-N-acetylglucosamine 1-carboxyvinyltransferase (UAGCVT), EC 2.5.1.7
   Phosphoenolpyruvate + UDP-N-acetyl-D-glucosamine => Phosphate + UDP-N-acetyl-3-O-(1-carboxyvinyl)-D-glucosamine  (cytosol)
   Genes: WP_069296256.1

87. UDP-N-acetylenolpyruvoylglucosamine reductase (UAPGR), EC 1.3.1.98
   H+ + NADPH + UDP-N-acetyl-3-O-(1-carboxyvinyl)-D-glucosamine => NADP+ + UDP-N-acetylmuramate  (cytosol)
   Genes: WP_069295742.1

88. UDP-N-acetylmuramoyl-L-alanine synthetase (UAMAS), EC 6.3.2.8
   L-Alanine + ATP + UDP-N-acetylmuramate => ADP + H+ + Phosphate + UDP-N-acetylmuramoyl-L-alanine  (cytosol)
   Genes: WP_069295741.1

89. UDP-N-acetylmuramoyl-L-alanyl-D-glutamate synthetase (UAMAGS), EC 6.3.2.9
   ATP + D-Glutamate + UDP-N-acetylmuramoyl-L-alanine => ADP + H+ + Phosphate + UDP-N-acetylmuramoyl-L-alanyl-D-glutamate  (cytosol)
   Genes: WP_069295738.1

90. UDP-N-acetylmuramoyl-L-alanyl-D-glutamyl-meso-2,6-diaminopimelate synthetase (UAAGDS), EC 6.3.2.13
   Meso-2,6-Diaminoheptanedioate + ATP + UDP-N-acetylmuramoyl-L-alanyl-D-glutamate => ADP + H+ + Phosphate + UDP-N-acetylmuramoyl-L-alanyl-D-gamma-glutamyl-meso-2,6-diaminopimelate  (cytosol)
   Genes: WP_084002971.1

91. Glucose-1-phosphate thymidylyltransferase (G1PTT), EC 2.7.7.24
   DTTP + D-Glucose 1-phosphate + H+ => DTDPglucose + Diphosphate  (cytosol)
   Genes: WP_069295792.1 or WP_069296673.1

92. DTDPglucose 4,6-dehydratase (TDPGDH), EC 4.2.1.46
   DTDPglucose => DTDP-4-dehydro-6-deoxy-D-glucose + H2O  (cytosol)
   Genes: WP_069295791.1 or WP_069295796.1

93. DTDP-4-dehydrorhamnose 3,5-epimerase (TDPDRE), EC 5.1.3.13
   DTDP-4-dehydro-6-deoxy-D-glucose => DTDP-4-dehydro-6-deoxy-L-mannose  (cytosol)
   Genes: WP_069296683.1

94. DTDP-4-dehydrorhamnose reductase (TDPDRR), EC 1.1.1.133
   DTDP-4-dehydro-6-deoxy-L-mannose + H+ + NADPH => DTDP-L-rhamnose + NADP+  (cytosol)
   Genes: WP_069295793.1

95. UTP-glucose-1-phosphate uridylyltransferase (irreversible) (GALUi), EC 2.7.7.9
   D-Glucose 1-phosphate + H+ + UTP => Diphosphate + UDPglucose  (cytosol)
   Genes: WP_069297140.1

96. Glutamine-fructose-6-phosphate transaminase (GF6PTA), EC 2.6.1.16
   D-Fructose 6-phosphate + L-Glutamine => D-Glucosamine 6-phosphate + L-Glutamate  (cytosol)
   Genes: WP_069295875.1 or WP_069297046.1

97. Phosphoglucosamine mutase (PGAMT), EC 5.4.2.10
   D-Glucosamine 1-phosphate <=> D-Glucosamine 6-phosphate  (cytosol)
   Genes: WP_084002846.1

98. Glutamate racemase (GLUR), EC 5.1.1.3
   D-Glutamate <=> L-Glutamate  (cytosol)

99. Myo-inositol 1-phosphatase (MI1PP), EC 3.1.3.25
   H2O + 1D-myo-Inositol 1-phosphate => Myo-Inositol + Phosphate  (cytosol)
   Genes: WP_069296228.1 or WP_069296473.1

100. Undecaprenyl-diphosphatase (UDCPDP)
   H2O + Undecaprenyl diphosphate => H+ + Phosphate + Undecaprenyl phosphate  (cytosol)
   Genes: WP_069296073.1

101. GDP-mannose phyrophosphatase (GDPMNP), EC 3.6.1.21
   GDP-D-mannose + H2O => GMP + 2 H+ + D-Mannose 1-phosphate  (cytosol)

102. Mannose-1-phosphate guanylyltransferase (GDP) (MAN1PT2), EC 2.7.7.22
   GDP + H+ + D-Mannose 1-phosphate => GDP-D-mannose + Phosphate  (cytosol)
   Genes: WP_069297126.1